A KEGG organism pathway
Organism: Nibribacter ruber (Prokaryotes > Bacteria > Bacteroidota > Nibribacter)
The steps and any description are KEGG's general ones. This genome's genes are matched to them by orthology.

Genes:
GU926_06710: OmpA family protein [K02557]
GU926_08020: OmpA family protein [K02557]
GU926_08025: OmpA family protein [K02557]
GU926_02230: sigma-70 family RNA polymerase sigma factor [K03086]
rpoN (GU926_13750): RNA polymerase factor sigma-54 [K03092]

Name of this pathway: Flagellar assembly - Nibribacter ruber
KEGG pathway nib02040
Class: Cellular Processes > Cell motility
